Selenocysteinyl-tRNA(Sec) biosynthesis in Ficedula albicollis

Class: Aminoacyl-tRNA biosynthesis. Proteins placed by automatic annotation (unreviewed entries).

Sub-pathway: selenocysteinyl-tRNA(Sec) from L-seryl-tRNA(Sec) (archaeal/eukaryal route)
Step 2 of 2: O-phospho-L-seryl-tRNA(Sec):L-selenocysteinyl-tRNA synthase (EC 2.9.1.2). Genes: SEPSECS (U3K3I4)
  O-phospho-L-seryl-tRNA(Sec) + selenophosphate + H2O = L-selenocysteinyl-tRNA(Sec) + 2 phosphate [RHEA:25041]
